HGFAC
Organism: Ovis aries

Receptors in cell-cell communication lists:
1. LRP1: listed by ConnectomeDB2025; inferred from the human pair; PMID 36028175